Gluconeogenesis in Leuconostoc citreum KM20

Class: Carbohydrate biosynthesis. Proteins placed by automatic annotation (unreviewed entries).

Member: triose-phosphate isomerase (EC 5.3.1.1). Genes: tpiA (LCK_01550, B1MVW9), tpiS (LCK_01400, B1N0C2)
  D-glyceraldehyde 3-phosphate = dihydroxyacetone phosphate [RHEA:18585]
